Glycine, serine and threonine metabolism in unclassified Succinivibrionaceae (metagenomic species pangenome msp_1151)
Subsystem of Gut microbiome atlas model msp_1151, a genome-scale metabolic model of unclassified Succinivibrionaceae (metagenomic species pangenome msp_1151). It holds 21 reactions.
The model file names no subsystems; reactions are grouped by the subsystem or pathway that their identifiers have in BiGG, VMH, KEGG or MetaCyc, so a group may be only a fragment of its pathway.

1. ATP:L-aspartate 4-phosphotransferase (rxn00337), EC 2.7.2.4
   ATP + L-Aspartate + H+ <=> ADP + 4-Phospho-L-aspartate  (cytosol)

2. L-Aspartate-4-semialdehyde:NADP+ oxidoreductase (phosphorylating) (rxn01643), EC 1.2.1.11
   NADP + Phosphate + L-Aspartate4-semialdehyde <=> NADPH + 4-Phospho-L-aspartate  (cytosol)

3. L-O-Phosphoserine phosphohydrolase (rxn00420), EC 3.1.3.3
   H2O + phosphoserine => Phosphate + L-Serine + H+  (cytosol)

4. L-serine ammonia-lyase (rxn00165), EC 4.2.1.13, 4.3.1.15, 4.3.1.17, 4.3.1.19
   L-Serine => NH3 + Pyruvate  (cytosol)

5. 5,10-Methylenetetrahydrofolate:glycine hydroxymethyltransferase (rxn00692), EC 2.1.2.1
   H2O + Glycine + 5-10-Methylenetetrahydrofolate <=> L-Serine + Tetrahydrofolate  (cytosol)

6. L-Serine hydro-lyase (adding indoleglycerol-phosphate) (rxn01964), EC 4.2.1.20
   L-Serine + Indoleglycerol phosphate => H2O + L-Tryptophan + Glyceraldehyde3-phosphate  (cytosol)

7. CDPdiacylglycerol:L-serine 3-O-phosphatidyltransferase (rxn06044), EC 2.7.8.8
   L-Serine + CDP-diacylglycerol => CMP + H+ + ps_BS  (cytosol)

8. L-Cystathionine Lysteine-lyase (deaminating) (rxn00742), EC 4.4.1.1
   H2O + Cystathionine <=> NH3 + L-Cysteine + 2-Oxobutyrate  (cytosol)

9. D-Glycerate:NADP+ 2-oxidoreductase (rxn01011), EC 1.1.1.26, 1.1.1.29, 1.1.1.81
   NADH + H+ + Hydroxypyruvate => NAD + Glycerate  (cytosol)

10. D-Glycerate:NADP+ 2-oxidoreductase (rxn01013), EC 1.1.1.79, 1.1.1.81
   NADPH + H+ + Hydroxypyruvate => NADP + Glycerate  (cytosol)

11. L-Homoserine:NAD+ oxidoreductase (rxn01301), EC 1.1.1.3
   NADH + H+ + L-Aspartate4-semialdehyde => NAD + L-Homoserine  (cytosol)

12. ATP:L-homoserine O-phosphotransferase (rxn01300), EC 2.7.1.39
   ATP + L-Homoserine => ADP + O-Phospho-L-homoserine  (cytosol)

13. O-Phospho-L-homoserine phospho-lyase (adding water) (rxn01069), EC 4.2.3.1, 4.2.99.2
   H2O + O-Phospho-L-homoserine => Phosphate + H+ + L-Threonine  (cytosol)

14. L-threonine ammonia-lyase (rxn00737), EC 4.3.1.19
   L-Threonine => NH3 + 2-Oxobutyrate  (cytosol)

15. L-Homoserine:NADP+ oxidoreductase (rxn01302), EC 1.1.1.3
   NADPH + H+ + L-Aspartate4-semialdehyde => NADP + L-Homoserine  (cytosol)

16. p-cumic alcohol:NAD+ oxidoreductase (rxn01867), EC 1.2.1.8
   H2O + NAD + Betaine aldehyde => NADH + 2 H+ + BET  (cytosol)

17. p-Cumic alcohol:NADP+ oxidoreductase (rxn01868), EC 1.2.1.8
   H2O + NADP + Betaine aldehyde => NADPH + 2 H+ + BET  (cytosol)

18. 3-Phosphoserine:2-oxoglutarate aminotransferase (rxn02914), EC 2.6.1.52
   2-Oxoglutarate + phosphoserine <=> L-Glutamate + 3-Phosphonooxypyruvate  (cytosol)

19. 3-Phospho-D-glycerate:NAD+ 2-oxidoreductase (rxn01101), EC 1.1.1.95
   NADH + H+ + 3-Phosphonooxypyruvate => NAD + 3-Phosphoglycerate  (cytosol)

20. dihydrolipoylprotein:NAD+ oxidoreductase (rxn06493), EC 1.8.1.4
   NAD + Dihydrolipolprotein <=> NADH + H+ + Lipoylprotein  (cytosol)

21. L-2,4-diaminobutanoate carboxy-lyase (rxn07465), EC 4.1.1.86
   H+ + L-2,4-Diaminobutyrate => CO2 + 1,3-Propanediamine  (cytosol)